Organism: Ursus americanus. Proteins placed by automatic annotation (unreviewed entries).

Member: gamma-glutamyltransferase (EC 2.3.2.2); glutathione gamma-glutamate hydrolase (EC 3.4.19.13). Genes: GGT7 (A0A452RU10)
  an N-terminal (5-L-glutamyl)-[peptide] + an alpha-amino acid = 5-L-glutamyl amino acid + an N-terminal L-alpha-aminoacyl-[peptide] [RHEA:23904]
  glutathione + H2O = L-cysteinylglycine + L-glutamate [RHEA:28807]
  an S-substituted glutathione + H2O = an S-substituted L-cysteinylglycine + L-glutamate [RHEA:59468]
Member: glutathione gamma-glutamate hydrolase (EC 3.4.19.13); gamma-glutamyltransferase (EC 2.3.2.2); leukotriene-C4 hydrolase (EC 3.4.19.14). Genes: GGT5 (A0A452R550)
  glutathione + H2O = L-cysteinylglycine + L-glutamate [RHEA:28807]
  an N-terminal (5-L-glutamyl)-[peptide] + an alpha-amino acid = 5-L-glutamyl amino acid + an N-terminal L-alpha-aminoacyl-[peptide] [RHEA:23904]
  an S-substituted glutathione + H2O = an S-substituted L-cysteinylglycine + L-glutamate [RHEA:59468]
  leukotriene C4 + H2O = leukotriene D4 + L-glutamate [RHEA:31563]
  S-[(2E,6E,10E)-geranylgeranyl]-L-glutathione + H2O = S-[(2E,6E,10E)-geranylgeranyl]-L-cysteinylglycine + L-glutamate [RHEA:65120]
Member: glutathione gamma-glutamate hydrolase (EC 3.4.19.13); gamma-glutamyltransferase (EC 2.3.2.2). Genes: GGT1 (A0A452R4N3)
  glutathione + H2O = L-cysteinylglycine + L-glutamate [RHEA:28807]
  an S-substituted glutathione + H2O = an S-substituted L-cysteinylglycine + L-glutamate [RHEA:59468]
  an N-terminal (5-L-glutamyl)-[peptide] + an alpha-amino acid = 5-L-glutamyl amino acid + an N-terminal L-alpha-aminoacyl-[peptide] [RHEA:23904]

Pathway: glutathione metabolism (sulfur metabolism) in Ursus americanus.
